Integrin signaling - Debaryomyces hansenii
KEGG pathway dha04518
Organism: Debaryomyces hansenii (Eukaryotes > Fungi > Ascomycetes > Pichiomycetes)
Genes are placed on KEGG's reference pathway by orthology. The organism may not use every step.

Genes:
- DEHA2F03608g: DEHA2F03608p [K04392]
- DEHA2G14168g: DEHA2G14168p [K04393]
- DEHA2F08756g: DEHA2F08756p [K03083; EC 2.7.11.26]
- DEHA2F23452g: DEHA2F23452p [K07203; EC 2.7.11.1]
